Lipid metabolism > phytosterol biosynthesis > phytosterol C4-demethylation complex > scaffold protein component ERG28
Vanilla planifolia, MapMan bin assignment (PLAZA 5.0)

Identifier: 5.5.2.5
Parent bin: Lipid metabolism > phytosterol biosynthesis > phytosterol C4-demethylation complex

Genes assigned to this bin (1):
- HPP92_019513
